# Phytohormone action > jasmonic acid > perception and signal transduction > receptor complex > component COI

Organism: Capsicum annuum
Source: MapMan bin assignment (PLAZA 5.0)

Genes assigned to this bin (1):
- CAN.G1617.2

Identifier: 11.7.2.1.1
Parent bin: Phytohormone action > jasmonic acid > perception and signal transduction > receptor complex
